# Naphthalene degradation - Rhizobium lusitanum
KEGG pathway rls00626
Organism: Rhizobium lusitanum (Prokaryotes > Bacteria > Alphaproteobacteria > Rhizobium)
Projected from a reference pathway through KEGG orthologs, so not all of it need apply to this organism.
Class: Metabolism > Xenobiotics biodegradation and metabolism

Reactions
- 1-Hydroxymethylnaphthalene => 1-Naphthaldehyde. 1-Hydroxymethylnaphthalene + NAD+ <=> 1-Naphthaldehyde + NADH + H+ (R06917, EC 1.1.1.1). Catalysed by alcohol dehydrogenase: HB780_30905; S-(hydroxymethyl)glutathione dehydrogenase / alcohol dehydrogenase: HB780_16190.
- (2-Naphthyl)methanol => 2-Naphthaldehyde. (2-Naphthyl)methanol + NAD+ <=> 2-Naphthaldehyde + NADH + H+ (R06927, EC 1.1.1.1). Catalysed by alcohol dehydrogenase: HB780_30905; S-(hydroxymethyl)glutathione dehydrogenase / alcohol dehydrogenase: HB780_16190.
